Organism: Vibrio furnissii. Proteins placed by automatic annotation (unreviewed entries).

Sub-pathway: acetyl-CoA from acetate
Step 1 of 2: acetate kinase (EC 2.7.2.1). Genes: ackA (AMR76_06810, A0A0Q2R3N6), ackA (AMR76_11490, A0A0Q2RPI2)
  acetate + ATP = acetyl phosphate + ADP [RHEA:11352]
Step 2 of 2: phosphate acetyltransferase (EC 2.3.1.8). Genes: AMR76_11485 (A0A0Q2R149)
  acetyl-CoA + phosphate = acetyl phosphate + CoA [RHEA:19521]

Pathway: acetyl-CoA biosynthesis (metabolic intermediate biosynthesis) in Vibrio furnissii.
